# Cell cycle organisation > mitosis and meiosis > chromosome segregation > centromere assembly and maintenance > centromere maintenance factor (GIP)

Organism: Beta vulgaris
Source: MapMan bin assignment (PLAZA 5.0)

Genes assigned to this bin (1):
- EL10Ac4g09929

Identifier: 13.3.2.2.2
Parent bin: Cell cycle organisation > mitosis and meiosis > chromosome segregation > centromere assembly and maintenance
